# Coenzyme metabolism > prenylquinone biosynthesis > solanesyl diphosphate synthase activities > trans-long-chain prenyl diphosphate synthase (PPPS)

Organism: Oryza alta
Source: MapMan bin assignment (PLAZA 5.0)

Genes assigned to this bin (3):
- GWHGAZTO047051
- GWHGAZTO073738
- GWHGAZTO088871

Identifier: 7.8.2.2
Parent bin: Coenzyme metabolism > prenylquinone biosynthesis > solanesyl diphosphate synthase activities
